Proline biosynthesis in Coprococcus comes FDAARGOS 1339

Genome GCF_016904155.1 (Clostridia); 4 of 4 orthologous groups present.

- ProB, Glutamate 5-kinase (COG0263; EC 2.7.2.11): I6K69_RS04450 (WP_008374667.1, 302 aa)
  L-glutamate + ATP = L-glutamyl 5-phosphate + ADP
- ProA, Gamma-glutamyl phosphate reductase (COG0014; EC 1.2.1.41): I6K69_RS04445 (WP_008374668.1, 422 aa)
  L-glutamate 5-semialdehyde + phosphate + NADP(+) = L-glutamyl 5-phosphate + NADPH + H(+)
- ProC, Pyrroline-5-carboxylate reductase (COG0345; EC 1.5.1.2): I6K69_RS05515 (WP_022220831.1, 264 aa)
  (1) L-proline + NAD(+) = (S)-1-pyrroline-5-carboxylate + NADH + 2 H(+). (2) L-proline + NADP(+) = (S)-1-pyrroline-5-carboxylate + NADPH + 2 H(+)
- OCDMu, Ornithine cyclodeaminase (COG2423; EC 4.3.1.12): I6K69_RS08390 (WP_022220061.1, 328 aa)
  L-ornithine = L-proline + NH4(+)
